# RNA processing > RNA homeostasis > mRNA quality control > regulatory protein (RGG)

Organism: Manihot esculenta
Source: MapMan bin assignment (MapMan store resource 540)

Genes assigned to this bin (4):
- LOC110615615 (RGG repeats nuclear RNA binding protein A)
- LOC110616875 (RGG repeats nuclear RNA binding protein A)
- LOC110629519 (RGG repeats nuclear RNA binding protein A)
- LOC110609334 (RGG repeats nuclear RNA binding protein A)

Identifier: 16.4.1.1
Parent bin: RNA processing > RNA homeostasis > mRNA quality control
